Path2Models BMID000000141850: Glycerophospholipid metabolism
Organism: Pseudomonas syringae pv. phaseolicola (strain 1448A / Race 6)
19 reactions and 20 genes.
The model assigns no subsystems; reactions are grouped by the KEGG pathway of their KEGG reaction, so a group may be only a fragment of its pathway. Arrows are two-way because the pipeline did not curate directions.

reaction | equation | compartment | EC | gene rule | PMID
CDP-diacylglycerol:L-serine 3-phosphatidyltransferase | H(+) + CMP + 3-sn-phosphatidyl-L-serine <-> a CDP-diacylglycerol + L-serine | intracellular | 2.7.8.8 | PSPPH_0875 | -
CDP-diacylglycerol:choline O-phosphatidyltransferase | H(+) + a 1,2-diacyl-sn-glycero-3-phosphocholine + CMP <-> a CDP-diacylglycerol + choline | intracellular | 2.7.8.24 | PSPPH_0901 | -
CTP:phosphatidate cytidyltransferase | H(+) + diphosphate(3-) + a CDP-diacylglycerol <-> H(+) + a 1,2-diacylglycerol-3-phosphate + CTP(3-) | intracellular | 2.7.7.41 | PSPPH_3835 | -
acyl-CoA:1-acyl-sn-glycerol-3-phosphate 2-O-acyltransferase | a 1,2-diacylglycerol-3-phosphate + CoA <-> 1-acyl-sn-glycerol 3-phosphate + acyl-CoA | intracellular | 2.3.1.51 | PSPPH_0009 or PSPPH_4054 | -
acyl-CoA:sn-glycerol-3-phosphate 1-O-acyltransferase | CoA + 1-acyl-sn-glycerol 3-phosphate <-> acyl-CoA + sn-glycerol 3-phosphate(2-) | intracellular | 2.3.1.15 | PSPPH_0623 or PSPPH_1639 or PSPPH_3853 | -
sn-Glycero-3-phosphoethanolamine glycerophosphohydrolase | H2O + sn-glycero-3-phosphoethanolamine zwitterion <-> H(+) + ethanolamine + sn-glycerol 3-phosphate(2-) | intracellular | 3.1.4.2, 3.1.4.46 | PSPPH_1857 or PSPPH_3162 or PSPPH_4534 | -
ethanolamine ammonia-lyase (acetaldehyde-forming) | NH4(+) + acetaldehyde <-> ethanolamine | intracellular | 4.3.1.7 | PSPPH_4667 or PSPPH_4668 | -
L-1-phosphatidylethanolamine:L-serine phosphatidyltransferase | ethanolamine + 3-sn-phosphatidyl-L-serine <-> sn-glycero-3-phosphoethanolamine zwitterion + L-serine | intracellular | 2.7.8.29 | PSPPH_0552 | -
Phsophatidyl-L-serine carboxy-lyase | H(+) + 3-sn-phosphatidyl-L-serine <-> CO(2) + sn-glycero-3-phosphoethanolamine zwitterion | intracellular | 4.1.1.65 | PSPPH_0552 | -
sn-Glycerol-3-phosphate:NAD+ 2-oxidoreductase | H(+) + NADH(2-) + glycerone phosphate <-> sn-glycerol 3-phosphate(2-) + NAD(+) | intracellular | 1.1.1.261, 1.1.1.8, 1.1.1.94 | PSPPH_1994 | -
sn-Glycerol-3-phosphate:NADP+ 2-oxidoreductase | H(+) + NADPH + glycerone phosphate <-> NADP(+) + sn-glycerol 3-phosphate(2-) | intracellular | 1.1.1.261, 1.1.1.94 | PSPPH_1994 | -
sn-Glycerol-3-phosphate:(acceptor) 2-oxidoreductase | H(+) + sn-glycerol 3-phosphate(2-) + FAD <-> H(+) + FADH2 + glycerone phosphate | intracellular | 1.1.5.3, 1.1.99.5 | PSPPH_3901 | -
sn-Glycero-3-phosphocholine glycerophosphohydrolase | H2O + L-alpha-glycerophosphocholine <-> H(+) + sn-glycerol 3-phosphate(2-) + choline | intracellular | 3.1.4.2, 3.1.4.46 | PSPPH_1857 or PSPPH_3162 or PSPPH_4534 | -
CDP-diacylglycerol:sn-glycerol-3-phosphate 3-phosphatidyltransferase | H(+) + CMP + 3-(3-sn-phosphatidyl)-sn-glycerol 1-phosphate <-> a CDP-diacylglycerol + sn-glycerol 3-phosphate(2-) | intracellular | 2.7.8.5 | PSPPH_2330 | -
CDP-diacylglycerol:phosphatidylglycerol 3-phosphatidyltransferase | H(+) + CMP + a cardiolipin <-> a CDP-diacylglycerol + sn-glycerol 3-phosphate(2-) | intracellular | 2.7.8.-, 2.7.8.5 | PSPPH_3197 or PSPPH_5161 | -
R07390 | alditol + a cardiolipin <-> 2 sn-glycerol 3-phosphate(2-) | intracellular | 2.7.8.- | PSPPH_3197 or PSPPH_5161 | -
ATP:1,2-diacylglycerol 3-phosphotransferase | H(+) + a 1,2-diacylglycerol-3-phosphate + ADP <-> ATP + 1,2-diacyl-sn-glycerol | intracellular | 2.7.1.107 | PSPPH_3799 | -
1,2-diacyl-sn-glycerol 3-phosphate phosphohydrolase | 1,2-diacyl-sn-glycerol + phosphate <-> a 1,2-diacylglycerol-3-phosphate + H2O | intracellular | 3.1.3.4, 3.1.3.81 | PSPPH_3799 | -
CTP:1,2-diacyl-sn-glycerol 3-phosphotransferase | H(+) + a 1,2-diacylglycerol-3-phosphate + CDP <-> 1,2-diacyl-sn-glycerol + CTP(3-) | intracellular | 2.7.1.174 | PSPPH_3799 | -

Genes: PSPPH_0875, PSPPH_0009, PSPPH_4054, PSPPH_0623, PSPPH_1639, PSPPH_3853, PSPPH_3799, PSPPH_0901, PSPPH_1857, PSPPH_3162, PSPPH_4534, PSPPH_1994, PSPPH_3901, PSPPH_4667, PSPPH_4668, PSPPH_3835, PSPPH_0552, PSPPH_2330, PSPPH_3197, PSPPH_5161